# Glutathione metabolism - Solenopsis invicta (red fire ant)
KEGG pathway soc00480
Organism: Solenopsis invicta (red fire ant) (Eukaryotes > Animals > Insects > Hymenoptera)
Genes are placed on KEGG's reference pathway by orthology. The organism may not use every step.
Class: Metabolism > Metabolism of other amino acids

[Glutathione biosynthesis, glutamate => glutathione (module M00118, complete in this genome)]
1) L-Glutamate => gamma-L-Glutamyl-L-cysteine. ATP + L-Glutamate + L-Cysteine <=> ADP + Orthophosphate + gamma-L-Glutamyl-L-cysteine (R00894, EC 6.3.2.2). Catalysed by glutamate---cysteine ligase catalytic subunit: Gclc (105202145); glutamate---cysteine ligase regulatory subunit: Gclm (105199113).
2) gamma-L-Glutamyl-L-cysteine => Glutathione. ATP + gamma-L-Glutamyl-L-cysteine + Glycine <=> ADP + Orthophosphate + Glutathione (R00497, EC 6.3.2.3). Catalysed by glutathione synthase: 105200755, 105206562, 105207728.

[Further reactions]
gamma-L-Glutamyl-L-cysteine => L-Cysteine + 5-Oxoproline. gamma-L-Glutamyl-L-cysteine <=> 5-Oxoproline + L-Cysteine (R02743, EC 4.3.2.9). Catalysed by gamma-glutamylcyclotransferase: 105196864.
5-Oxoproline => L-Glutamate. ATP + 5-Oxoproline + 2 H2O <=> ADP + Orthophosphate + L-Glutamate (R00251, EC 3.5.2.9). Catalysed by 5-oxoprolinase (ATP-hydrolysing): 105192804.
Glutathione => Cys-Gly + L-Glutamate. Glutathione + H2O <=> Cys-Gly + L-Glutamate (R00494, EC 3.4.19.13). Catalysed by gamma-glutamyltranspeptidase / glutathione hydrolase / leukotriene-C4 hydrolase: 105203606, 105204437.
Cys-Gly => Glycine + L-Cysteine. Cys-Gly + H2O <=> L-Cysteine + Glycine (R00899, EC 3.4.11.1, 3.4.11.2). Catalysed by leucyl aminopeptidase: Dip-B (105198819); aminopeptidase N: 105197517, 105197524, 105201062, 105201356, 105201742, 105203266, 105205260, 105205261, 105205263, 105205290, 105205292, 105205293, 105206898, superdeath (113002651), 113003022, 113003023, 113003428, 113004410, 113005455, 120357710; cytosol aminopeptidase: 105193120.
Glutathione + L-Amino acid => (5-L-Glutamyl)-L-amino acid + Cys-Gly. Glutathione + L-Amino acid <=> Cys-Gly + (5-L-Glutamyl)-L-amino acid (R01262, EC 2.3.2.2). Catalysed by gamma-glutamyltranspeptidase / glutathione hydrolase / leukotriene-C4 hydrolase: 105203606, 105204437.
(5-L-Glutamyl)-L-amino acid <=> 5-Oxoproline + L-Amino acid (R03749, EC 4.3.2.9). Catalysed by gamma-glutamylcyclotransferase: 105196864.
Glutathione => Glutathione disulfide. Insulin + 2 Glutathione <=> Reduced insulin + Glutathione disulfide (R02824, EC 1.8.4.2). Catalysed by protein-disulfide reductase (glutathione): 105198763.
Glutathione => Glutathione disulfide. Lipid hydroperoxide + 2 Glutathione <=> Lipid + Glutathione disulfide + 2 H2O (R03167, EC 1.11.1.12). Catalysed by phospholipid-hydroperoxide glutathione peroxidase: 105193617.
RX + Glutathione => R-S-Glutathione. RX + Glutathione <=> Halide + R-S-Glutathione (R03522, EC 2.5.1.18). Catalysed by glutathione S-transferase: 105195113, 105195447, 105200535, gfzf (105201720), 105202739, 105203823, 105207856; prostaglandin-H2 D-isomerase / glutathione transferase: 105197561, 105199993, 105200000, 105200001, 105202328.
R-S-Glutathione => R-S-Cysteinylglycine + L-Glutamate. R-S-Glutathione + H2O <=> R-S-Cysteinylglycine + L-Glutamate (R03916, EC 2.3.2.2). Catalysed by gamma-glutamyltranspeptidase / glutathione hydrolase / leukotriene-C4 hydrolase: 105203606, 105204437.
R-S-Cysteinylglycine => S-Substituted L-cysteine + Glycine. R-S-Cysteinylglycine + H2O <=> S-Substituted L-cysteine + Glycine (R04951, EC 3.4.11.1, 3.4.11.2). Catalysed by leucyl aminopeptidase: Dip-B; aminopeptidase N: 105197517, 105197524, 105201062, 105201356, 105201742, 105203266, 105205260, 105205261, 105205263, 105205290, 105205292, 105205293, 105206898, superdeath, 113003022, 113003023, 113003428, 113004410, 113005455, 120357710; cytosol aminopeptidase: 105193120.
Glutathione => Glutathione disulfide. Protein dithiol + Glutathione disulfide <=> Protein disulfide + 2 Glutathione (R03915, EC 1.8.4.2). Catalysed by protein-disulfide reductase (glutathione): 105198763.
Glutathione <=> Cys-Gly + 5-Oxoproline (R11861, EC 4.3.2.7). Catalysed by glutathione-specific gamma-glutamylcyclotransferase: 105201511, 105208239.
Glutathione => Glutathione disulfide. 2 Glutathione + ROOH <=> Glutathione disulfide + H2O + ROH (R12578, EC 1.11.1.27). Catalysed by peroxiredoxin 6: Prx6a (105194614).
Spermidine => Spermine. S-Adenosylmethioninamine + Spermidine <=> 5'-Methylthioadenosine + Spermine (R02869, EC 2.5.1.22). Catalysed by spermine synthase: Sms (105201107).
Tryparedoxin => Tryparedoxin disulfide. 2'-Deoxyribonucleoside diphosphate + Tryparedoxin disulfide + H2O <=> Ribonucleoside diphosphate + Tryparedoxin (R08363, EC 1.17.4.1). Catalysed by ribonucleoside-diphosphate reductase subunit M1: RnrL (105197671), 105199909; ribonucleoside-diphosphate reductase subunit M2: 105206801.
Trypanothione => Trypanothione disulfide. 2'-Deoxyribonucleoside diphosphate + Trypanothione disulfide + H2O <=> Ribonucleoside diphosphate + Trypanothione (R08364, EC 1.17.4.1). Catalysed by ribonucleoside-diphosphate reductase subunit M1: RnrL, 105199909; ribonucleoside-diphosphate reductase subunit M2: 105206801.
NADP+ => NADPH. Isocitrate + NADP+ <=> 2-Oxoglutarate + CO2 + NADPH + H+ (R00267, EC 1.1.1.42). Catalysed by isocitrate dehydrogenase: Idh (105193541).
NADP+ => NADPH. 6-Phospho-D-gluconate + NADP+ <=> D-Ribulose 5-phosphate + CO2 + NADPH + H+ (R01528, EC 1.1.1.44). Catalysed by 6-phosphogluconate dehydrogenase: Pgd (105204535).
NADP+ => NADPH. beta-D-Glucose 6-phosphate + NADP+ <=> D-Glucono-1,5-lactone 6-phosphate + NADPH + H+ (R02736, EC 1.1.1.363, 1.1.1.49). Catalysed by glucose-6-phosphate 1-dehydrogenase: Zw (105196708).
L-Ornithine => Putrescine. L-Ornithine <=> Putrescine + CO2 (R00670, EC 4.1.1.17). Catalysed by ornithine decarboxylase: 105199120, 105199547, 105200774, 113003107.
Putrescine => Spermidine. S-Adenosylmethioninamine + Putrescine <=> 5'-Methylthioadenosine + Spermidine (R01920, EC 2.5.1.16). Catalysed by spermidine synthase: SpdS (105194899).
Cadaverine => Aminopropylcadaverine. S-Adenosylmethioninamine + Cadaverine <=> 5'-Methylthioadenosine + Aminopropylcadaverine (R08359, EC 2.5.1.16). Catalysed by spermidine synthase: SpdS.

[Other genes on the map]
RnrS (105195478): ribonucleoside-diphosphate reductase subunit M2

[Modules complete in this genome]
Glutathione biosynthesis, glutamate => glutathione (M00118)
